MapMan bin: RNA processing > RNA modification > mRNA polyadenylation > Cleavage and Polyadenylation Specificity Factor (CPSF) complex
Species: Marchantia polymorpha
Database: MapMan bin assignment (MapMan store resource 538)
Identifier: 16.2.2.2
Parent bin: RNA processing > RNA modification > mRNA polyadenylation
Child terms with annotated genes: RNA processing > RNA modification > mRNA polyadenylation > Cleavage and Polyadenylation Specificity Factor (CPSF) complex > component CPSF160/Yhh1 (1); RNA processing > RNA modification > mRNA polyadenylation > Cleavage and Polyadenylation Specificity Factor (CPSF) complex > phosphatase component Ssu72 (1); RNA processing > RNA modification > mRNA polyadenylation > Cleavage and Polyadenylation Specificity Factor (CPSF) complex > component CPSF100/Ydh1 (1); RNA processing > RNA modification > mRNA polyadenylation > Cleavage and Polyadenylation Specificity Factor (CPSF) complex > nuclease component CPSF73-I (1); RNA processing > RNA modification > mRNA polyadenylation > Cleavage and Polyadenylation Specificity Factor (CPSF) complex > nuclease component CPSF73-II (1); RNA processing > RNA modification > mRNA polyadenylation > Cleavage and Polyadenylation Specificity Factor (CPSF) complex > component CPSF30/Yth1 (1); RNA processing > RNA modification > mRNA polyadenylation > Cleavage and Polyadenylation Specificity Factor (CPSF) complex > component Fip1 (1); RNA processing > RNA modification > mRNA polyadenylation > Cleavage and Polyadenylation Specificity Factor (CPSF) complex > component Pfs2/FY (1); RNA processing > RNA modification > mRNA polyadenylation > Cleavage and Polyadenylation Specificity Factor (CPSF) complex > ubiquitin ligase component PQT3/MPE1 (2); RNA processing > RNA modification > mRNA polyadenylation > Cleavage and Polyadenylation Specificity Factor (CPSF) complex > component Symplekin/Pta1 (1)

RNA processing > RNA modification > mRNA polyadenylation > Cleavage and Polyadenylation Specificity Factor (CPSF) complex > component CPSF160/Yhh1 (1):
- mapoly0021s0083

RNA processing > RNA modification > mRNA polyadenylation > Cleavage and Polyadenylation Specificity Factor (CPSF) complex > phosphatase component Ssu72 (1):
- mapoly0058s0033

RNA processing > RNA modification > mRNA polyadenylation > Cleavage and Polyadenylation Specificity Factor (CPSF) complex > component CPSF100/Ydh1 (1):
- mapoly0007s0176

RNA processing > RNA modification > mRNA polyadenylation > Cleavage and Polyadenylation Specificity Factor (CPSF) complex > nuclease component CPSF73-I (1):
mapoly0069s0028

RNA processing > RNA modification > mRNA polyadenylation > Cleavage and Polyadenylation Specificity Factor (CPSF) complex > nuclease component CPSF73-II (1):
- mapoly0023s0072

RNA processing > RNA modification > mRNA polyadenylation > Cleavage and Polyadenylation Specificity Factor (CPSF) complex > component CPSF30/Yth1 (1):
- mapoly0056s0030

RNA processing > RNA modification > mRNA polyadenylation > Cleavage and Polyadenylation Specificity Factor (CPSF) complex > component Fip1 (1):
mapoly0032s0123

RNA processing > RNA modification > mRNA polyadenylation > Cleavage and Polyadenylation Specificity Factor (CPSF) complex > component Pfs2/FY (1):
mapoly0029s0111

RNA processing > RNA modification > mRNA polyadenylation > Cleavage and Polyadenylation Specificity Factor (CPSF) complex > ubiquitin ligase component PQT3/MPE1 (2):
mapoly0024s0115, mapoly0094s0033

RNA processing > RNA modification > mRNA polyadenylation > Cleavage and Polyadenylation Specificity Factor (CPSF) complex > component Symplekin/Pta1 (1):
mapoly0035s0121
